Organism: Vreelandella hamiltonii. Proteins placed by automatic annotation (unreviewed entries).

Sub-pathway: (R)-pantoate from 3-methyl-2-oxobutanoate
Step 1 of 2: 3-methyl-2-oxobutanoate hydroxymethyltransferase (EC 2.1.2.11). Genes: panB (GCM10007157_31400, A0A8H9I4R4)
  (6R)-5,10-methylene-5,6,7,8-tetrahydrofolate + 3-methyl-2-oxobutanoate + H2O = 2-dehydropantoate + (6S)-5,6,7,8-tetrahydrofolate [RHEA:11824]
Step 2 of 2: 2-dehydropantoate 2-reductase (EC 1.1.1.169). Genes: panE (GCM10007157_20050, A0A8H9I3J4), panE (GCM10007157_06420, A0A8H9LRX9)
  (R)-pantoate + NADP(+) = 2-dehydropantoate + NADPH + H(+) [RHEA:16233]

Sub-pathway: beta-alanine from L-aspartate
Step 1 of 1: aspartate 1-decarboxylase (EC 4.1.1.11). Genes: panD (GCM10007157_31420, A0A8H9I7X7)
  L-aspartate + H(+) = beta-alanine + CO2 [RHEA:19497]

Sub-pathway: (R)-pantothenate from (R)-pantoate and beta-alanine
Step 1 of 1: pantoate--beta-alanine ligase (AMP-forming) (EC 6.3.2.1). Genes: panC (GCM10007157_31410, A0A8H9I5L3)
  (R)-pantoate + beta-alanine + ATP = (R)-pantothenate + AMP + diphosphate + H(+) [RHEA:10912]

Pathway: (R)-pantothenate biosynthesis (cofactor biosynthesis) in Vreelandella hamiltonii.
